# RNA processing > pre-mRNA splicing > U6-associated LSm accessory ribonucleoprotein complex > component LSm8

Organism: Miscanthus sinensis
Source: MapMan bin assignment (PLAZA 5.0)

Genes assigned to this bin (2):
- Misin16G262300
- Misin17G267900

Identifier: 16.2.3.8
Parent bin: RNA processing > pre-mRNA splicing > U6-associated LSm accessory ribonucleoprotein complex
